UMP biosynthesis via de novo pathway in Thiohalophilus thiocyanatoxydans

Class: Pyrimidine metabolism. Proteins placed by automatic annotation (unreviewed entries).

Sub-pathway: (S)-dihydroorotate from bicarbonate
Step 1 of 3: carbamoyl-phosphate synthase (glutamine-hydrolyzing) (EC 6.3.5.5); glutaminase (EC 3.5.1.2). Genes: carA (EDC23_0843, A0A4R8INK9)
  hydrogencarbonate + L-glutamine + 2 ATP + H2O = carbamoyl phosphate + L-glutamate + 2 ADP + phosphate + 2 H(+) [RHEA:18633]
  L-glutamine + H2O = L-glutamate + NH4(+) [RHEA:15889]
Step 1 of 3: carbamoyl-phosphate synthase (glutamine-hydrolyzing) (EC 6.3.5.5); carbamoyl-phosphate synthase (ammonia) (EC 6.3.4.16). Genes: carB (EDC23_0844, A0A4R8INL6)
  hydrogencarbonate + L-glutamine + 2 ATP + H2O = carbamoyl phosphate + L-glutamate + 2 ADP + phosphate + 2 H(+) [RHEA:18633]
  hydrogencarbonate + NH4(+) + 2 ATP = carbamoyl phosphate + 2 ADP + phosphate + 2 H(+) [RHEA:18029]
Step 2 of 3: aspartate carbamoyltransferase (EC 2.1.3.2). Genes: pyrB (EDC23_0532, A0A4R8IX84)
  carbamoyl phosphate + L-aspartate = N-carbamoyl-L-aspartate + phosphate + H(+) [RHEA:20013]
Step 3 of 3: dihydroorotase (EC 3.5.2.3). Genes: pyrC (EDC23_2552, A0A4R8IK29)
  (S)-dihydroorotate + H2O = N-carbamoyl-L-aspartate + H(+) [RHEA:24296]

Sub-pathway: UMP from orotate
Step 1 of 2: orotate phosphoribosyltransferase (EC 2.4.2.10). Genes: pyrE (EDC23_0507, A0A4V3H4Q9)
  orotidine 5'-phosphate + diphosphate = orotate + 5-phospho-alpha-D-ribose 1-diphosphate [RHEA:10380]
Step 2 of 2: orotidine-5'-phosphate decarboxylase (EC 4.1.1.23). Genes: pyrF (EDC23_1034, A0A4R8IXX8)
  orotidine 5'-phosphate + H(+) = UMP + CO2 [RHEA:11596]

Not placed at a step:
Member. Genes: pyrD (EDC23_0203, A0A4R8IS20)
  (S)-dihydroorotate + A = orotate + AH2 [RHEA:18073]
Other members. Genes: EDC23_2460 (A0A4R8IHS3), EDC23_0030 (A0A4R8IRK4)
